One subsystem of Gut microbiome atlas model msp_1175, a genome-scale metabolic model of unclassified Clostridiales 2 (metagenomic species pangenome msp_1175): 7 reactions.
The model file names no subsystems; reactions are grouped by the subsystem or pathway that their identifiers have in BiGG, VMH, KEGG or MetaCyc, so a group may be only a fragment of its pathway.

1. S-Adenosyl-L-methionine:catechol O-methyltransferase, EC 2.1.1.6
   S-Adenosyl-L-methionine + Arterenol → S-Adenosyl-homocysteine + H+ + L-Normetanephrine  (cytosol)

2. S-Adenosyl-L-methionine:catechol O-methyltransferase, EC 2.1.1.6
   S-Adenosyl-L-methionine + Homoprotocatechuate ⇌ S-Adenosyl-homocysteine + H+ + Homovanillate  (cytosol)

3. S-Adenosyl-L-methionine:catechol O-methyltransferase, EC 2.1.1.6
   S-Adenosyl-L-methionine + Dihydroxymandelic acid ⇌ S-Adenosyl-homocysteine + H+ + Vanillylmandelic acid  (cytosol)

4. S-Adenosyl-L-methionine:catechol O-methyltransferase, EC 2.1.1.6
   S-Adenosyl-L-methionine + L-Adrenaline → S-Adenosyl-homocysteine + H+ + L-Metanephrine  (cytosol)

5. S-Adenosyl-L-methionine:catechol O-methyltransferase, EC 2.1.1.6
   S-Adenosyl-L-methionine + Dopamine → S-Adenosyl-homocysteine + H+ + 3-Methoxytyramine  (cytosol)

6. 3,4-Dihydroxyphenylethyleneglycol:NAD+ oxidoreductase, EC 1.1.1.1
   NADH + H+ + 3,4-Dihydroxymandelaldehyde → NAD + 3,4-Dihydroxyphenylethyleneglycol  (cytosol)

7. S-Adenosyl-L-methionine:catechol O-methyltransferase, EC 2.1.1.6
   S-Adenosyl-L-methionine + 3,4-Dihydroxyphenylethyleneglycol → S-Adenosyl-homocysteine + H+ + 3-Methoxy-4-hydroxyphenylethyleneglycol  (cytosol)

Subsystem: Tyrosine metabolism